Fructose and mannose metabolism in Lachnospiraceae nov ERR1022353
Subsystem of AGORA2 Lachnospiraceae nov ERR1022353, a genome-scale metabolic model of Lachnospiraceae nov ERR1022353, version 2.01. It holds 12 reactions and 34 genes.
Reactions are grouped by the subsystem they have in other AGORA2 strains.

1. D-Fructose 1-Phosphate D-Glyceraldehyde-3-Phosphate-Lyase, EC 4.1.2.13
   D-Fructose 1-phosphate <=> Dihydroxyacetone phosphate + D-Glyceraldehyde  (cytoplasm)
   Genes: ERR1022353.contigs.RAST.CDS.4386 or ERR1022353.contigs.RAST.CDS.878 or ERR1022353.contigs.RAST.CDS.4775 or ERR1022353.contigs.RAST.CDS.4533 or ERR1022353.contigs.RAST.CDS.4140 or ERR1022353.contigs.RAST.CDS.5371 or ERR1022353.contigs.RAST.CDS.4780 or ERR1022353.contigs.RAST.CDS.880 or ERR1022353.contigs.RAST.CDS.1875

2. Rhamnulose-1-phosphate aldolase, EC 4.1.2.19
   L-Rhamnulose 1-phosphate <=> Dihydroxyacetone phosphate + (S)-lactaldehyde  (cytoplasm)
   Genes: ERR1022353.contigs.RAST.CDS.5405

3. L-fucose isomerase, EC 5.3.1.25
   L-fucose <=> L-fuculose  (cytoplasm)
   Genes: ERR1022353.contigs.RAST.CDS.200

4. Mannose-1-Phosphate Guanylyltransferase (GDP), EC 2.7.7.22
   GDP + proton + D-Mannose 1-phosphate => GDP-alpha-D-mannose(2-) + hydrogenphosphate  (cytoplasm)
   Genes: ERR1022353.contigs.RAST.CDS.1298

5. GDP-D-Mannose Dehydratase, EC 4.2.1.47
   GDP-alpha-D-mannose(2-) => GDP-4-dehydro-6-deoxy-alpha-D-mannose(2-) + Water  (cytoplasm)
   Genes: ERR1022353.contigs.RAST.CDS.1299

6. Alpha-galactosidase (EC 3.2.1.22)
   Water + mannotriose (beta-1,4) <=> D-Galactose + Melibiose  (cytoplasm)
   Genes: ERR1022353.contigs.RAST.CDS.943 or ERR1022353.contigs.RAST.CDS.5570 or ERR1022353.contigs.RAST.CDS.4169 or ERR1022353.contigs.RAST.CDS.4481 or ERR1022353.contigs.RAST.CDS.3236 or ERR1022353.contigs.RAST.CDS.2213 or ERR1022353.contigs.RAST.CDS.669 or ERR1022353.contigs.RAST.CDS.2477 or ERR1022353.contigs.RAST.CDS.2640 or ERR1022353.contigs.RAST.CDS.3232

7. Phosphomannomutase, EC 5.4.2.8
   D-Mannose 1-phosphate <=> D-Mannose 6-phosphate  (cytoplasm)
   Genes: ERR1022353.contigs.RAST.CDS.243

8. Mannose-6-Phosphate Isomerase, EC 5.3.1.8
   D-Mannose 6-phosphate <=> D-Fructose 6-phosphate  (cytoplasm)
   Genes: ERR1022353.contigs.RAST.CDS.571 or ERR1022353.contigs.RAST.CDS.737 or ERR1022353.contigs.RAST.CDS.3328 or ERR1022353.contigs.RAST.CDS.2022

9. L-rhamnose isomerase, EC 5.3.1.14
   L-Rhamnose <=> L-Rhamnulose  (cytoplasm)
   Genes: ERR1022353.contigs.RAST.CDS.5404

10. rhamnulokinase, EC 2.7.1.5
   ATP + L-Rhamnulose => ADP + proton + L-Rhamnulose 1-phosphate  (cytoplasm)
   Genes: ERR1022353.contigs.RAST.CDS.5403

11. D-Sorbitol Dehydrogenase (D-Fructose Producing), EC 1.1.1.14, 1.1.1.15
   Nicotinamide adenine dinucleotide + D-glucitol => D-Fructose + proton + Nicotinamide adenine dinucleotide - reduced  (cytoplasm)
   Genes: ERR1022353.contigs.RAST.CDS.3187 or ERR1022353.contigs.RAST.CDS.3786

12. Hexokinase (D-Fructose:ATP), EC 2.7.1.1, 2.7.1.4
   ATP + D-Fructose => ADP + D-Fructose 6-phosphate + proton  (cytoplasm)
   Genes: ERR1022353.contigs.RAST.CDS.4852 or ERR1022353.contigs.RAST.CDS.3622